Pathway: Benzoate degradation - Brevundimonas goettingensis
KEGG pathway bgoe00362
Organism: Brevundimonas goettingensis (Prokaryotes > Bacteria > Alphaproteobacteria > Brevundimonas)
Projected from a reference pathway through KEGG orthologs, so not all of it need apply to this organism.
Class: Metabolism > Xenobiotics biodegradation and metabolism

Reactions:
* Cyclohexane-1-carboxylate => trans-4-Hydroxycyclohexanecarboxylate. Cyclohexane-1-carboxylate + 2 Reduced ferredoxin + Oxygen + 2 H+ <=> trans-4-Hydroxycyclohexanecarboxylate + 2 Oxidized ferredoxin + H2O (R13327, EC 1.14.15.40). Catalysed by 3-phenylpropionate/trans-cinnamate dioxygenase ferredoxin reductase component: IFJ75_03665; ferredoxin, 2Fe-2S: IFJ75_16405.
* 2-Hydroxy-2,4-pentadienoate => 4-Hydroxy-2-oxopentanoate. 2-Hydroxy-2,4-pentadienoate + H2O <=> 4-Hydroxy-2-oxopentanoate (R02601, EC 4.2.1.80). Catalysed by 2-keto-4-pentenoate hydratase: IFJ75_02990.
* 3-Oxoadipyl-CoA => Succinyl-CoA + Acetyl-CoA. Succinyl-CoA + Acetyl-CoA <=> CoA + 3-Oxoadipyl-CoA (R00829, EC 2.3.1.16). Catalysed by acetyl-CoA acyltransferase: IFJ75_15520.
* 3,4-Dihydroxybenzoate => 4-Carboxy-2-hydroxymuconate semialdehyde. 3,4-Dihydroxybenzoate + Oxygen <=> 4-Carboxy-2-hydroxymuconate semialdehyde (R01632, EC 1.13.11.8). Catalysed by protocatechuate 4,5-dioxygenase, alpha chain: ligA (IFJ75_11180); protocatechuate 4,5-dioxygenase, beta chain: IFJ75_11175.
* Parapyruvate => Pyruvate. Parapyruvate <=> 2 Pyruvate (R00008, EC 4.1.3.17). Catalysed by 4-hydroxy-4-methyl-2-oxoglutarate aldolase: ligK (IFJ75_11200).
* Pimeloyl-CoA => 6-Carboxyhex-2-enoyl-CoA. Pimeloyl-CoA + NAD+ <=> 6-Carboxyhex-2-enoyl-CoA + NADH + H+ (R05311, EC 1.3.1.62). Catalysed by pimeloyl-CoA dehydrogenase large subunit: IFJ75_10180; pimeloyl-CoA dehydrogenase small subunit: IFJ75_10185.
* 3-Hydroxypimeloyl-CoA => 3-Oxopimeloyl-CoA. 3-Hydroxypimeloyl-CoA + NAD+ <=> 3-Oxopimeloyl-CoA + NADH + H+ (R05305, EC 1.1.1.35). Catalysed by 3-hydroxyacyl-CoA dehydrogenase / enoyl-CoA hydratase / 3-hydroxybutyryl-CoA epimerase: IFJ75_14875.
* 3-Oxopimeloyl-CoA => Glutaryl-CoA. 3-Oxopimeloyl-CoA + CoA <=> Glutaryl-CoA + Acetyl-CoA (R05586, EC 2.3.1.16). Catalysed by acetyl-CoA acyltransferase: IFJ75_15520.
* Glutaryl-CoA => Crotonoyl-CoA. Glutaryl-CoA + Electron-transferring flavoprotein <=> Crotonoyl-CoA + Reduced electron-transferring flavoprotein + CO2 (R02488, EC 1.3.8.6). Catalysed by glutaryl-CoA dehydrogenase: IFJ75_15890.
* Crotonoyl-CoA => (S)-3-Hydroxybutanoyl-CoA. (S)-3-Hydroxybutanoyl-CoA <=> Crotonoyl-CoA + H2O (R03026, EC 4.2.1.17). Catalysed by 3-hydroxyacyl-CoA dehydrogenase / enoyl-CoA hydratase / 3-hydroxybutyryl-CoA epimerase: IFJ75_14875.
* (S)-3-Hydroxybutanoyl-CoA => Acetoacetyl-CoA. (S)-3-Hydroxybutanoyl-CoA + NADP+ <=> Acetoacetyl-CoA + NADPH + H+ (R01976, EC 1.1.1.157). Catalysed by 3-hydroxybutyryl-CoA dehydrogenase: IFJ75_16855.
* Acetoacetyl-CoA => Acetyl-CoA. 2 Acetyl-CoA <=> CoA + Acetoacetyl-CoA (R00238, EC 2.3.1.16, 2.3.1.9). Catalysed by acetyl-CoA C-acetyltransferase: IFJ75_15520, IFJ75_10500, bktB (IFJ75_11375), IFJ75_14880, IFJ75_18875.
* 2-Hydroxy-2-hydropyrone-4,6-dicarboxylate => 2-Pyrone-4,6-dicarboxylate. 2-Hydroxy-2-hydropyrone-4,6-dicarboxylate + NAD+ <=> 2-Pyrone-4,6-dicarboxylate + NADH + H+ (R04278, EC 1.1.1.312). Catalysed by 2-hydroxy-4-carboxymuconate semialdehyde hemiacetal dehydrogenase: IFJ75_11170.
* 2-Pyrone-4,6-dicarboxylate => (1E)-4-Oxobut-1-ene-1,2,4-tricarboxylate. 2-Pyrone-4,6-dicarboxylate + H2O <=> (1E)-4-Oxobut-1-ene-1,2,4-tricarboxylate (R04277, EC 3.1.1.57). Catalysed by 2-pyrone-4,6-dicarboxylate lactonase: IFJ75_11210.
* (1E)-4-Oxobut-1-ene-1,2,4-tricarboxylate => 4-Carboxy-4-hydroxy-2-oxoadipate. 4-Carboxy-4-hydroxy-2-oxoadipate <=> (1E)-4-Oxobut-1-ene-1,2,4-tricarboxylate + H2O (R04478, EC 4.2.1.83). Catalysed by 4-oxalmesaconate hydratase: IFJ75_11185, IFJ75_11325.
* 4-Carboxy-4-hydroxy-2-oxoadipate <=> Oxaloacetate + Pyruvate (R00350, EC 4.1.3.17). Catalysed by 4-hydroxy-4-methyl-2-oxoglutarate aldolase: ligK.
* (1E)-4-Oxobut-1-ene-1,2,4-tricarboxylate <=> (1E,3E)-4-Hydroxybuta-1,3-diene-1,2,4-tricarboxylate (R07839, EC 5.3.2.8). Catalysed by 4-oxalomesaconate tautomerase: IFJ75_11205.
* 2-Hydroxy-2-hydropyrone-4,6-dicarboxylate => 2-Pyrone-4,6-dicarboxylate. 2-Hydroxy-2-hydropyrone-4,6-dicarboxylate + NADP+ <=> 2-Pyrone-4,6-dicarboxylate + NADPH + H+ (R04279, EC 1.1.1.312). Catalysed by 2-hydroxy-4-carboxymuconate semialdehyde hemiacetal dehydrogenase: IFJ75_11170.

Compounds on the reference map, across all species:
Pyruvate; Acetyl-CoA; Oxaloacetate; Acetaldehyde; Catechol; Succinyl-CoA; Phenol; 4-Hydroxybenzoate; Benzoate; 2,3-Dihydroxybenzoate; 3,4-Dihydroxybenzoate; Acetoacetyl-CoA; Benzoyl-CoA; Glutaryl-CoA; Hydroquinone; 3-Hydroxybenzoate; 2-Hydroxy-2,4-pentadienoate; 2,5-Dihydroxybenzoate; 2-Hydroxymuconate semialdehyde; 3-Oxoadipate; Crotonoyl-CoA; Pimeloyl-CoA; (S)-3-Hydroxybutanoyl-CoA; 3-Carboxy-cis,cis-muconate; 2-Carboxy-2,5-dihydro-5-oxofuran-2-acetate; Benzene; Resorcinol; 2-Maleylacetate; 3-Oxoadipyl-CoA; Glutaconyl-1-CoA; cis,cis-Muconate; 2-Hydroxymuconate; 4-Methoxybenzoate; Benzene-1,2,4-triol; 4-Hydroxybenzoyl-CoA; gamma-Oxalocrotonate; 2-Oxo-2,3-dihydrofuran-5-acetate; 4-Hydroxy-2-oxopentanoate; 2-Pyrone-4,6-dicarboxylate; 3-Hydroxy-cis,cis-muconate; 4-Oxocyclohexanecarboxylate; cis-1,2-Dihydrobenzene-1,2-diol; 4-Carboxy-4-hydroxy-2-oxoadipate; (1E,3E)-4-Hydroxybuta-1,3-diene-1,2,4-tricarboxylate; trans-4-Hydroxycyclohexanecarboxylate; (1E)-4-Oxobut-1-ene-1,2,4-tricarboxylate; 3-Carboxy-2-hydroxymuconate semialdehyde; 4-Carboxy-2-hydroxymuconate semialdehyde; 3-Carboxy-2,5-dihydro-5-oxofuran-2-acetate; 2-Hydroxy-2-hydropyrone-4,6-dicarboxylate; Parapyruvate; 4-Methylene-2-oxoglutarate; (1R,6S)-1,6-Dihydroxycyclohexa-2,4-diene-1-carboxylate; Cyclohexa-1,5-diene-1-carbonyl-CoA; 2-Aminobenzenesulfonate; 3-Sulfocatechol; 3-Hydroxypimeloyl-CoA; 3-Oxopimeloyl-CoA; 6-Carboxyhex-2-enoyl-CoA; 6-Hydroxycyclohex-1-ene-1-carbonyl-CoA; Cyclohexa-2,5-diene-1-carbonyl-CoA; Cyclohexa-1,4-diene-1-carbonyl-CoA; Cyclohex-1-ene-1-carbonyl-CoA; 2-Hydroxycyclohexane-1-carbonyl-CoA; 2-Oxocyclohexane-1-carbonyl-CoA; 6-Oxocyclohex-1-ene-1-carbonyl-CoA; Cyclohexane-1-carboxylate; Cyclohexane-1-carbonyl-CoA; 5-Carboxy-2-pentenoyl-CoA; (S)-5-Oxo-2,5-dihydrofuran-2-acetate; 3,4-Didehydroadipyl-CoA; 3,4-Didehydroadipyl-CoA semialdehyde; 2,3-Epoxy-2,3-dihydrobenzoyl-CoA; 2,6-Dihydroxybenzoate; cis-4-Hydroxycyclohexane-1-carboxylate; 4-Oxocyclohex-2-ene-1-carboxylate; 4-Oxocyclohex-2,5-dienecarboxylate

Related pathways:
* Glycolysis / Gluconeogenesis; Citrate cycle (TCA cycle); Tyrosine metabolism; Phenylalanine metabolism; Chlorocyclohexane and chlorobenzene degradation; Aminobenzoate degradation; Folate biosynthesis
